A KEGG organism pathway
Organism: Eptesicus fuscus (big brown bat) (Eukaryotes > Animals > Mammals > Chiroptera)
Genes are placed on KEGG's reference pathway by orthology. The organism may not use every step.

Interactions and regulation (reference wiring, genes placed by orthology)
TLR1 binds TLR2.
TLR2 activates RAC1 and the complex of MYD88 + TOLLIP + TIRAP.
RAC1 activates PIK3CA group (PIK3CA, PIK3CD, PIK3CB, PIK3R3, PIK3R2, PIK3R1).
PIK3CA group indirectly activates AKT2/AKT3/AKT1.
AKT2/AKT3/AKT1 indirectly activates NFKB1/RELA.
NFKB1/RELA induces expression of TNF, IL1B, IL6, IL12A/IL12B, CXCL8/129150475 [IL8], CCL5, 103297028 [CCL3]/103297150 [CCL3] and 103293207 [CCL4]/103297026 [CCL4].
LY96 binds TLR4.
TLR4 activates MYD88 and TICAM2.
TICAM2 activates TICAM1.
TICAM1 activates TRAF3 and the complex of TRAF6 + RIPK1.
The complex of TRAF6 + RIPK1 activates MAP3K7.
MAP3K7 activates IKBKB, MAP2K3/MAP2K6 and MAP2K4/MAP2K7 by phosphorylation.
IKBKB phosphorylates NFKBIA.
NFKBIA inhibits NFKB1/RELA.
MAP2K4/MAP2K7 phosphorylates MAPK10/MAPK8/MAPK9.
MAPK10/MAPK8/MAPK9 phosphorylates FOS/JUN.
FOS/JUN induces expression of TNF, IL1B, IL6, IL12A/IL12B, CXCL8/129150475 [IL8], CCL5, 103297028 [CCL3]/103297150 [CCL3] and 103293207 [CCL4]/103297026 [CCL4].
MAP2K3/MAP2K6 phosphorylates MAPK14 group (MAPK14, MAPK13, MAPK12, MAPK11).
MAPK14 group activates FOS/JUN.
TRAF3 activates the complex of TBK1 + IKBKE.
The complex of TBK1 + IKBKE activates IRF7 and IRF3 by phosphorylation.
IRF7 induces expression of IFNB1.
IRF3 induces expression of CD40, CD80, CD86, IFNB1, CXCL10, CXCL11 and CXCL9.
MYD88 activates the complex of IRAK1 + IRAK4 and FADD.
FADD activates CASP8.
The complex of IRAK1 + IRAK4 activates TRAF6.
TRAF6 activates MAP3K7 and IRF5.
IRF5 induces expression of TNF, IL1B, IL6, IL12A/IL12B, CXCL8/129150475 [IL8], CCL5, 103297028 [CCL3]/103297150 [CCL3] and IFNB1.
IRF5 is linked to 103293207 [CCL4]/103297026 [CCL4] (relation type not given).
TLR6 binds TLR2.
CD14 activates TLR4.
The complex of MYD88 + TIRAP activates TRAF6.
TAB1 binds TAB2 and MAP3K7.
The complex of IKBKB + CHUK + IKBKG activates NFKB1.
TLR5 activates MYD88.
RIPK1 inhibits TRAF6.
MAP3K8 inhibits NFKB1.
MAP3K8 phosphorylates MAP2K1/MAP2K2.
MAP2K1/MAP2K2 phosphorylates MAPK1/MAPK3.
MAPK1/MAPK3 activates FOS/JUN.
TLR9 activates MYD88.
MYD88 activates IRAK1.
TLR3 activates TICAM1.
TLR7/TLR8 binds MYD88.
IRAK4 binds TRAF6.
IRAK4 activates IRAK1 by phosphorylation.
IRAK1 activates IRF7 by phosphorylation.
TRAF6 activates IRF7 by phosphorylation.
SPP1 activates IRF7.
CHUK phosphorylates IRF7.
IFNB1 activates IFNAR1/IFNAR2.
IFNAR1/IFNAR2 activates JAK1 and TYK2.
TYK2 activates the complex of IRF9 + STAT2 + STAT1.
The complex of IRF9 + STAT2 + STAT1 induces expression of CXCL10 and CXCL11.
JAK1 activates the complex of IRF9 + STAT2 + STAT1.
STAT1 induces expression of CXCL9.

Genes
PIK3CA (103286747): phosphatidylinositol 4,5-bisphosphate 3-kinase catalytic subunit alpha isoform [K00922; EC 2.7.1.153]
PIK3CD (103295411): phosphatidylinositol 4,5-bisphosphate 3-kinase catalytic subunit delta isoform isoform X1 [K00922; EC 2.7.1.153]
PIK3CB (103296140): phosphatidylinositol 4,5-bisphosphate 3-kinase catalytic subunit beta isoform isoform X1 [K00922; EC 2.7.1.153]
CTSK (103298978): cathepsin K [K01371; EC 3.4.22.38]
FADD (103291049): FAS-associated death domain protein [K02373]
NFKB1 (103299786): nuclear factor NF-kappa-B p105 subunit [K02580]
PIK3R3 (103294784): phosphatidylinositol 3-kinase regulatory subunit gamma [K02649]
PIK3R2 (103299551): phosphatidylinositol 3-kinase regulatory subunit beta [K02649]
PIK3R1 (103305161): phosphatidylinositol 3-kinase regulatory subunit alpha isoform X1 [K02649]
RIPK1 (103302882): receptor-interacting serine/threonine-protein kinase 1 isoform X1 [K02861; EC 2.7.11.1]
TNF (103300478): tumor necrosis factor isoform X1 [K03156]
CD40 (103301981): tumor necrosis factor receptor superfamily member 5 [K03160]
TRAF3 (103301807): TNF receptor-associated factor 3 [K03174]
TRAF6 (103290874): TNF receptor-associated factor 6 [K03175; EC 2.3.2.27]
MAP2K1 (103283794): dual specificity mitogen-activated protein kinase kinase 1 isoform X2 [K04368; EC 2.7.12.2]
MAP2K2 (103294231): dual specificity mitogen-activated protein kinase kinase 2 [K04369; EC 2.7.12.2]
MAPK1 (103287001): mitogen-activated protein kinase 1 isoform X1 [K04371; EC 2.7.11.24]
MAPK3 (103296283): mitogen-activated protein kinase 3 [K04371; EC 2.7.11.24]
FOS (103283560): protein c-Fos [K04379]
CD14 (103289828): monocyte differentiation antigen CD14 [K04391]
RAC1 (103299146): ras-related C3 botulinum toxin substrate 1 isoform X1 [K04392]
CASP8 (103290541): caspase-8 [K04398; EC 3.4.22.61]
TAB1 (103288851): TGF-beta-activated kinase 1 and MAP3K7-binding protein 1 [K04403]
TAB2 (103302357): TGF-beta-activated kinase 1 and MAP3K7-binding protein 2 isoform X1 [K04404]
MAP3K8 (103294008): mitogen-activated protein kinase kinase kinase 8 [K04415; EC 2.7.11.25]
MAP3K7 (103293777): mitogen-activated protein kinase kinase kinase 7 isoform X2 [K04427; EC 2.7.11.25]
MAP2K4 (103296845): dual specificity mitogen-activated protein kinase kinase 4 isoform X1 [K04430; EC 2.7.12.2]
MAP2K7 (103295027): dual specificity mitogen-activated protein kinase kinase 7 isoform X7 [K04431; EC 2.7.12.2]
MAP2K3 (103303990): dual specificity mitogen-activated protein kinase kinase 3 isoform X2 [K04432; EC 2.7.12.2]
MAP2K6 (103299424): dual specificity mitogen-activated protein kinase kinase 6 isoform X1 [K04433; EC 2.7.12.2]
MAPK10 (103287875): mitogen-activated protein kinase 10 isoform X1 [K04440; EC 2.7.11.24]
MAPK8 (103292821): mitogen-activated protein kinase 8 isoform X1 [K04440; EC 2.7.11.24]
MAPK9 (103301660): mitogen-activated protein kinase 9 isoform X2 [K04440; EC 2.7.11.24]
MAPK14 (103295508): mitogen-activated protein kinase 14 isoform X3 [K04441; EC 2.7.11.24]
MAPK13 (103295577): mitogen-activated protein kinase 13 [K04441; EC 2.7.11.24]
MAPK12 (103298650): mitogen-activated protein kinase 12 [K04441; EC 2.7.11.24]
MAPK11 (103298707): mitogen-activated protein kinase 11 isoform X1 [K04441; EC 2.7.11.24]
JUN (103284067): transcription factor Jun [K04448]
AKT2 (103284312): RAC-beta serine/threonine-protein kinase isoform X2 [K04456; EC 2.7.11.1]
AKT3 (103293483): RAC-gamma serine/threonine-protein kinase [K04456; EC 2.7.11.1]
AKT1 (103301793): RAC-alpha serine/threonine-protein kinase isoform X1 [K04456; EC 2.7.11.1]
CHUK (103288473): inhibitor of nuclear factor kappa-B kinase subunit alpha isoform X1 [K04467; EC 2.7.11.10]
IL1B (103303246): interleukin-1 beta [K04519]
IRF9 (103301487): interferon regulatory factor 9 [K04693]
MYD88 (103298161): myeloid differentiation primary response protein MyD88 isoform X1 [K04729]
IRAK1 (103302249): interleukin-1 receptor-associated kinase 1 isoform X1 [K04730; EC 2.7.11.1]
IRAK4 (103285212): interleukin-1 receptor-associated kinase 4 isoform X2 [K04733; EC 2.7.11.1]
NFKBIA (103301979): NF-kappa-B inhibitor alpha [K04734]
RELA (103291087): transcription factor p65 isoform X1 [K04735]
IFNAR1 (103289928): interferon alpha/beta receptor 1 [K05130]
IFNAR2 (103289837): interferon alpha/beta receptor 2 [K05131]
TLR1 (103285025): LOW QUALITY PROTEIN: toll-like receptor 1 [K05398]
LBP (103293402): lipopolysaccharide-binding protein [K05399]
114234461: lipopolysaccharide-binding protein [K05399]
LY96 (103293936): lymphocyte antigen 96 isoform X1 [K05400]
TLR3 (103295446): toll-like receptor 3 [K05401]
TOLLIP (103302538): toll-interacting protein [K05402]
TIRAP (103287175): toll/interleukin-1 receptor domain-containing adapter protein [K05403]
TLR7 (103299728): toll-like receptor 7 [K05404]
IL6 (103292051): interleukin-6 [K05405]
IL12A (103286786): interleukin-12 subunit alpha [K05406]
103297028: C-C motif chemokine 3-like [K05408]
103297150: C-C motif chemokine 3-like [K05408]
TICAM2 (103288708): TRIF-related adaptor molecule [K05409]
TBK1 (103292497): serine/threonine-protein kinase TBK1 isoform X1 [K05410; EC 2.7.11.10]
IRF3 (103297623): interferon regulatory factor 3 isoform X1 [K05411]
CD80 (114233410): T-lymphocyte activation antigen CD80 [K05412]
CD86 (103290800): T-lymphocyte activation antigen CD86 isoform X8 [K05413]
IFNB1 (103289195): interferon beta [K05415]
CXCL9 (103293900): C-X-C motif chemokine 9 [K05416]
IL12B (103291598): interleukin-12 subunit beta [K05425]
TICAM1 (103294388): TIR domain-containing adapter molecule 1 [K05842]
SPP1 (103287865): osteopontin isoform X1 [K06250]
IKBKB (103288179): inhibitor of nuclear factor kappa-B kinase subunit beta [K07209; EC 2.7.11.10]
IKBKG (103302255): NF-kappa-B essential modulator [K07210]
IKBKE (103297481): inhibitor of nuclear factor kappa-B kinase subunit epsilon [K07211; EC 2.7.11.10]
IRF5 (103297336): interferon regulatory factor 5 [K09446]
IRF7 (103302547): interferon regulatory factor 7 [K09447]
129150475: interleukin-8-like [K10030]
CXCL8 (129150773): interleukin-8 [K10030]
TLR2 (103288450): toll-like receptor 2 [K10159]
TLR4 (103295671): toll-like receptor 4 [K10160]
TLR9 (129147057): toll-like receptor 9 [K10161]
TLR5 (103293531): toll-like receptor 5 [K10168]
TLR6 (103284904): toll-like receptor 6 [K10169]
TLR8 (103299727): toll-like receptor 8 [K10170]
JAK1 (103284092): tyrosine-protein kinase JAK1 [K11217; EC 2.7.10.2]
TYK2 (103301133): non-receptor tyrosine-protein kinase TYK2 isoform X1 [K11219; EC 2.7.10.2]
STAT1 (103290572): signal transducer and activator of transcription 1-alpha/beta isoform X1 [K11220]
STAT2 (103292429): signal transducer and activator of transcription 2 [K11221]
CCL5 (103297029): C-C motif chemokine 5 [K12499]
CXCL10 (103304839): C-X-C motif chemokine 10 [K12671]
CXCL11 (103287931): C-X-C motif chemokine 11 isoform X1 [K12672]
103293207: C-C motif chemokine 4-like [K12964]
103297026: C-C motif chemokine 4 [K12964]

Name of this pathway: Toll-like receptor signaling pathway - Eptesicus fuscus (big brown bat)
KEGG pathway efus04620
Class: Organismal Systems > Immune system
